A KEGG organism pathway
Organism: Rhinolophus hipposideros (lesser horseshoe bat) (Eukaryotes > Animals > Mammals > Chiroptera)
Projected from a reference pathway through KEGG orthologs, so not all of it need apply to this organism.
Only part of this genome's gene assignments is listed here.

Interactions and regulation (reference wiring, genes placed by orthology)
- CD46/LOC308487205/LOC308487796 binds MSN.
- RIGI activates MAVS.
- MAVS activates TRAF3 and CHUK/IKBKB/IKBKG.
- TRAF3 activates TBK1.
- CHUK/IKBKB/IKBKG activates NFKBIB/NFKBIA.
- IFIH1 activates MAVS.
- NFKB1/RELA induces expression of LOC308505091/LOC308505181 and IFNB1.
- MYD88 activates IRAK4.
- TLR7/TLR9 activates MYD88.
- TAB2 activates CHUK/IKBKB/IKBKG by phosphorylation.
- TAB2 indirectly activates MAPK9/MAPK10/MAPK8.
- MAPK9/MAPK10/MAPK8 activates FOS.
- FOS induces expression of IL1B, IL6 and IL12A/IL12B.
- IFNB1/LOC308505091/LOC308505181 activates IFNAR2.
- IFNAR2 binds JAK1/TYK2.
- JAK1/TYK2 activates STAT1 by phosphorylation.
- RACK1/LOC308495200 binds IFNAR2 and STAT1.
- NFKB1/RELA induces expression of IL1B, IL6 and IL12A/IL12B.
- FASLG activates FAS.
- FAS activates FADD.
- FADD activates CASP8.
- CASP8 activates CASP3/LOC308497428 and BID.
- BID activates BAX and BAK1.
- RCHY1 inhibits TP53 by ubiquitination.
- TRADD activates FADD.
- BAD inhibits BCL2 and BCL2L1.
- BCL2 inhibits BAX and BAK1.
- CYCS/LOC308491700/LOC308507958 activates CASP9.
- CASP9 activates CASP3/LOC308497428.
- APAF1 activates CASP9.
- CDKN1B inhibits the complex of CCND1 group (CCND1, CCND3, CCNE1, CCNE2) + CDK4/CDK6/CDK2.
- IL2 activates IL2RA/IL2RB.
- IL2RA/IL2RB binds JAK1.
- JAK1 activates STAT3/STAT5B/LOC308488956 by phosphorylation.
- CD28 indirectly activates PIK3R1 group (PIK3R1, PIK3R2, PIK3CA, PIK3CD, PIK3CB, LOC308500685).
- PIK3R1 group activates Phosphatidylinositol-3,4,5-trisphosphate.
- Phosphatidylinositol-3,4,5-trisphosphate activates AKT2/AKT3/AKT1.
- AKT2/AKT3/AKT1 inhibits GSK3B by phosphorylation.

Genes
- PIK3CA (308489018): phosphatidylinositol-4,5-bisphosphate 3-kinase catalytic subunit alpha/beta/delta [K00922; EC 2.7.1.153]
- PIK3CD (308501275): phosphatidylinositol-4,5-bisphosphate 3-kinase catalytic subunit alpha/beta/delta [K00922; EC 2.7.1.153]
- PIK3CB (308507213): phosphatidylinositol-4,5-bisphosphate 3-kinase catalytic subunit alpha/beta/delta [K00922; EC 2.7.1.153]
- APAF1 (308501629): apoptotic protease-activating factor [K02084]
- CDK4 (308502524): cyclin-dependent kinase 4 [K02089; EC 2.7.11.22]
- CDK6 (308510648): cyclin-dependent kinase 6 [K02091; EC 2.7.11.22]
- BAD (308504277): Bcl-2-antagonist of cell death [K02158]
- BAX (308489750): apoptosis regulator BAX [K02159]
- BCL2 (308510019): apoptosis regulator Bcl-2 [K02161]
- CASP3 (308496667): caspase 3 [K02187; EC 3.4.22.56]
- LOC308497428 (308497428): caspase 3 [K02187; EC 3.4.22.56]
- CDK2 (308502603): cyclin-dependent kinase 2 [K02206; EC 2.7.11.22]
- FADD (308504225): FAS-associated death domain protein [K02373]
- NFKB1 (308496654): nuclear factor NF-kappa-B p105 subunit [K02580]
- NFKBIB (308490246): NF-kappa-B inhibitor beta [K02581]
- PIK3R1 (308499960): phosphoinositide-3-kinase regulatory subunit alpha/beta/delta [K02649]
- LOC308500685 (308500685): phosphoinositide-3-kinase regulatory subunit alpha/beta/delta [K02649]
- PIK3R2 (308509166): phosphoinositide-3-kinase regulatory subunit alpha/beta/delta [K02649]
- GSK3B (308504421): glycogen synthase kinase 3 beta [K03083; EC 2.7.11.26]
- CSNK2B (308493903): casein kinase II subunit beta [K03115]
- TRADD (308490501): tumor necrosis factor receptor type 1-associated DEATH domain protein [K03171]
- TRAF3 (308497597): TNF receptor-associated factor 3 [K03174]
- EIF2S1 (308498198): translation initiation factor 2 subunit 1 [K03237]
- HSPA8 (308492413): heat shock 70kDa protein 1/6/8 [K03283]
- LOC308493978 (308493978): heat shock 70kDa protein 1/6/8 [K03283]
- LOC308495495 (308495495): heat shock 70kDa protein 1/6/8 [K03283]
- LOC308496009 (308496009): heat shock 70kDa protein 1/6/8 [K03283]
- LOC308496262 (308496262): heat shock 70kDa protein 1/6/8 [K03283]
- LOC308496263 (308496263): heat shock 70kDa protein 1/6/8 [K03283]
- LOC308507052 (308507052): heat shock 70kDa protein 1/6/8 [K03283]
- LOC308487205 (308487205): membrane cofactor protein [K04007]
- CD46 (308487793): membrane cofactor protein [K04007]
- LOC308487796 (308487796): membrane cofactor protein [K04007]
- FOS (308497349): proto-oncogene protein c-fos [K04379]
- FASLG (308486988): tumor necrosis factor ligand superfamily member 6 [K04389]
- FAS (308508349): tumor necrosis factor receptor superfamily member 6 [K04390]
- CASP8 (308498653): caspase 8 [K04398; EC 3.4.22.61]
- CASP9 (308501295): caspase 9 [K04399; EC 3.4.22.62]
- TAB2 (308496290): TAK1-binding protein 2 [K04404]
- MAPK9 (308491899): mitogen-activated protein kinase 8/9/10 (c-Jun N-terminal kinase) [K04440; EC 2.7.11.24]
- MAPK10 (308493796): mitogen-activated protein kinase 8/9/10 (c-Jun N-terminal kinase) [K04440; EC 2.7.11.24]
- MAPK8 (308508380): mitogen-activated protein kinase 8/9/10 (c-Jun N-terminal kinase) [K04440; EC 2.7.11.24]
- TP53 (308489091): tumor protein p53 [K04451]
- AKT2 (308490466): RAC serine/threonine-protein kinase [K04456; EC 2.7.11.1]
- AKT3 (308493304): RAC serine/threonine-protein kinase [K04456; EC 2.7.11.1]
- AKT1 (308497689): RAC serine/threonine-protein kinase [K04456; EC 2.7.11.1]
- CHUK (308507894): inhibitor of nuclear factor kappa-B kinase subunit alpha [K04467; EC 2.7.11.10]
- CCND1 (308504223): G1/S-specific cyclin-D1 [K04503]
- IL1B (308506043): interleukin 1 beta [K04519]
- BCL2L1 (308490939): Bcl-2-like 1 (apoptosis regulator Bcl-X) [K04570]
- STAT3 (308488292): signal transducer and activator of transcription 3 [K04692]
- BID (308501790): BH3 interacting domain death agonist [K04726]
- MYD88 (308507387): myeloid differentiation primary response protein MyD88 [K04729]
- IRAK4 (308502265): interleukin-1 receptor-associated kinase 4 [K04733; EC 2.7.11.1]
- NFKBIA (308497343): NF-kappa-B inhibitor alpha [K04734]
- RELA (308504232): transcription factor p65 [K04735]
- IL2RA (308497411): interleukin 2 receptor alpha [K05068]
- IL2RB (308502453): interleukin 2 receptor beta [K05069]
- IFNAR2 (308489300): interferon receptor 2 [K05131]
- TLR7 (308495245): toll-like receptor 7 [K05404]
- IL6 (308510498): interleukin 6 [K05405]
- IL12A (308489118): interleukin 12A [K05406]
- TBK1 (308502617): TANK-binding kinase 1 [K05410; EC 2.7.11.10]
- LOC308505091 (308505091): interferon alpha [K05414]
- LOC308505181 (308505181): interferon alpha [K05414]
- IFNB1 (308504986): interferon beta [K05415]
- IL12B (308491651): interleukin 12B [K05425]
- IL2 (308508879): interleukin 2 [K05429]
- MSN (308494252): moesin [K05763]
- CD3G (308503610): T-cell surface glycoprotein CD3 gamma chain [K06452]
- CD28 (308498512): CD28 antigen [K06470]
- LOC308508832 (308508832): C-type lectin domain family 4 member L/M [K06563]
- CD209 (308508839): C-type lectin domain family 4 member L/M [K06563]
- CDKN1B (308502540): cyclin-dependent kinase inhibitor 1B [K06624]
- CCNE1 (308490222): G1/S-specific cyclin-E1 [K06626]
- CCNE2 (308506730): G1/S-specific cyclin-E1 [K06626]
- IKBKB (308497013): inhibitor of nuclear factor kappa-B kinase subunit beta [K07209; EC 2.7.11.10]
- IKBKG (308495469): inhibitor of nuclear factor kappa-B kinase subunit gamma [K07210]
- LOC308491700 (308491700): cytochrome c [K08738]
- LOC308507958 (308507958): cytochrome c [K08738]
- CYCS (308510607): cytochrome c [K08738]
- BBC3 (308490214): Bcl-2-binding component 3 [K10132]
- RCHY1 (308503031): RING finger and CHY zinc finger domain-containing protein 1 [K10144; EC 2.3.2.27]
- CCND3 (308496127): G1/S-specific cyclin-D3 [K10152]
- TLR9 (308507474): toll-like receptor 9 [K10161]
- JAK1 (308500692): Janus kinase 1 [K11217; EC 2.7.10.2]
- TYK2 (308509513): non-receptor tyrosine-protein kinase TYK2 [K11219; EC 2.7.10.2]
- STAT1 (308499117): signal transducer and activator of transcription 1 [K11220]
- LOC308488956 (308488956): signal transducer and activator of transcription 5A [K11223]
- STAT5B (308488072): signal transducer and activator of transcription 5B [K11224]
- TNFAIP3 (308495132): tumor necrosis factor, alpha-induced protein 3 [K11859; EC 3.4.19.12]
- RIGI (308504558): ATP-dependent RNA helicase DDX58 [K12646; EC 5.6.2.6]
- IFIH1 (308498783): interferon-induced helicase C domain-containing protein 1 [K12647; EC 5.6.2.6]
- MAVS (308491206): mitochondrial antiviral-signaling protein [K12648]
- ADAR (308487181): double-stranded RNA-specific adenosine deaminase [K12968; EC 3.5.4.37]
- BAK1 (308496178): Bcl-2 homologous antagonist/killer [K14021]
- RACK1 (308492030): guanine nucleotide-binding protein subunit beta-2-like 1 protein [K14753]
- LOC308495200 (308495200): guanine nucleotide-binding protein subunit beta-2-like 1 protein [K14753]
- MX2 (308503349): interferon-induced GTP-binding protein Mx [K14754]
- MX1 (308507156): interferon-induced GTP-binding protein Mx [K14754]

Name of this pathway: Measles - Rhinolophus hipposideros (lesser horseshoe bat)
KEGG pathway rhii05162
Class: Human Diseases > Infectious disease: viral

Measles virus (MV) is highly contagious virus that leads infant death worldwide. Humans are the unique natural reservoir for this virus. MV infection is characterized by virus-induced immune suppression that can lead to increased susceptibility to secondary bacterial and viral infections. The P, V and C proteins act as virulence factors to suppress innate immune response in host by inhibiting signaling for both type I IFN induction and JAK/STAT-mediated interferon-stimulated gene (ISG) induction. Moreover,  H protein expressed on viral particles and binding to SLAM or CD46,  as well as N protein liberated from infected cells and interacting with Fc-gamma R, causes an inhibition of IL-12 synthesis in dendritic cells. IL-12 is a key cytokine inducing cellular immune responses to protect host from the harm caused by pathogenic infections.
